# Redox homeostasis > thiol-based redox regulation > peroxiredoxin activities > typical 2-Cys peroxiredoxin (2-CysPrx)

Organism: Physcomitrium patens
Source: MapMan bin assignment (PLAZA 5.0)

Genes assigned to this bin (3):
- LOC112294695 (2-Cys peroxiredoxin BAS1, chloroplastic)
- Pp3c1_21230
- Pp3c1_21200

Identifier: 10.4.2.1
Parent bin: Redox homeostasis > thiol-based redox regulation > peroxiredoxin activities
